TRBV14: predicted functional interactions
Reactome functional interaction network. Organism: Homo sapiens.

TRBV14 has a predicted functional interaction (classifier score) with CD2 (0.89), TRBV20-1 (0.89), TRBV28 (0.89).